MapMan bin: Protein homeostasis > protein quality control > Hsp90 chaperone system > Hsp90-co-chaperone (SGT1)
Species: Solanum tuberosum
Database: MapMan bin assignment (PLAZA 5.0)
Identifier: 19.1.6.3
Parent bin: Protein homeostasis > protein quality control > Hsp90 chaperone system

Genes assigned to this bin (2):
- LOC102579484 (protein SGT1 homolog A-like)
- LOC102599444 (protein SGT1 homolog)
